Mettl23
Organism: Rattus norvegicus (translated from human by orthology)
Identifier: Q5RJL2
Protein name: Histone-arginine methyltransferase METTL23

Regulation collected from pathway and interaction resources:
A6HC66 regulates transcription of Mettl23 [HTRIdb; PMID 19828020]
Foxp3 regulates transcription of Mettl23 [HTRIdb; PMID 20554955]